Target: Pfkfb1
Organism: Mus musculus (translated from human by orthology)
Evidence: text mining, prediction, high-throughput screens or automatic expansion of pathway diagrams; not curated as such by hand
Identifier: P70266
Protein name: 6-phosphofructo-2-kinase/fructose-2,6-bisphosphatase 1

Text-mined or predicted regulation:
1. Prkg1 (cGMP-dependent protein kinase 1) acts on Pfkfb1 [NetworKIN; PMID 17570479]
2. Signalling regulators without a cited paper, each acts on Pfkfb1: Prkacb [Reactome]
3. Hif1a (Hypoxia-inducible factor 1-alpha) induces transcription of Pfkfb1 [ExTRI, RegNetwork, TRED, DoRothEA confidence D; PMID 17143338]
4. Nr1h2 (Oxysterols receptor LXR-beta) induces transcription of Pfkfb1 [IntAct, DoRothEA confidence D; PMID 26120082]
5. Nr1h3 (Oxysterols receptor LXR-alpha) induces transcription of Pfkfb1 [IntAct, DoRothEA confidence D; PMID 26120082]
6. Transcription factors without a cited paper, each regulates transcription of Pfkfb1: Foxa1, Hnf4a, Tfap2c [PAZAR, DoRothEA confidence D]; Nfic [RegNetwork, TRED, DoRothEA confidence D]
7. Phosphorylation at Ser33 by Prkacb [Reactome]; Prkaca [Reactome]